# Quorum sensing - Francisella noatunensis subsp. noatunensis
KEGG pathway fnn02024
Organism: Francisella noatunensis subsp. noatunensis (Prokaryotes > Bacteria > other Gammaproteobacteria > Francisella)
Projected from a reference pathway through KEGG orthologs, so not all of it need apply to this organism.
Class: Cellular Processes > Cellular community - prokaryotes

Quorum sensing (QS) is a regulatory system that allows bacteria to share information about cell density and adjust gene expression accordingly. All QS bacteria produce and release chemical signal molecules called autoinducers (AIs) that increase in concentration as a function of cell density. The most commonly studied AIs belong to one of the following three categories: acylated homoserine lactones, also referred to as AI-1, used by Gram-negative bacteria; peptide signals, used by Gram-positive bacteria; and AI-2, used by both Gram-negative and Gram-positive bacteria. QS can be divided into at least 4 steps: production of AIs by the bacterial cell; release of AIs, either actively or passively, into the surrounding environment; recognition of AIs by specific receptors; and leading to changes in gene regulation once they exceed a threshold concentration. The processes controlled by QS include virulence, competence, conjugation, antibiotic production, motility, sporulation, and biofilm formation.

Interactions and regulation (reference wiring, genes placed by orthology)
* Key: -> activation, -| inhibition, => induced expression, =| repressed expression, --- binding, -+- dissociation, ..> indirect effect, -/- lost interaction, ... state change.
* FSC774_00690 [qseC] -> FSC774_01835 [qseB]; FSC774_08590 [kdpE] (phosphorylation)

Genes
* hfq (FSC774_06310): RNA chaperone Hfq [K03666]
* FSC774_02635: aminodeoxychorismate/anthranilate synthase component II [K01658; EC 4.1.3.27]
* FSC774_03445: 3-deoxy-7-phosphoheptulonate synthase [K01626; EC 2.5.1.54]
* FSC774_00690: HAMP domain-containing histidine kinase [K07645; EC 2.7.13.3]
* FSC774_01835: response regulator transcription factor [K07666]
* FSC774_08590: response regulator transcription factor [K07667]
* FSC774_00255: amino acid permease [K20265]
* FSC774_01630: amino acid permease [K20265]
* FSC774_03625: amino acid permease [K20265]
* FSC774_06025: long-chain fatty acid--CoA ligase [K01897; EC 6.2.1.3]
* FSC774_06625: long-chain fatty acid--CoA ligase [K01897; EC 6.2.1.3]
* ribD (FSC774_08345): bifunctional diaminohydroxyphosphoribosylaminopyrimidine deaminase/5-amino-6-(5-phosphoribosylamino)uracil reductase RibD [K11752; EC 3.5.4.26, 1.1.1.193]
* FSC774_06645: TolC family protein [K18139]
* yidC (FSC774_09205): membrane protein insertase YidC [K03217]
* secE (FSC774_08035): preprotein translocase subunit SecE [K03073]
* secG (FSC774_00620): preprotein translocase subunit SecG [K03075]
* secY (FSC774_07650): preprotein translocase subunit SecY [K03076]
* yajC (FSC774_02350): preprotein translocase subunit YajC [K03210]
* secA (FSC774_05305): preprotein translocase subunit SecA [K03070; EC 7.4.2.8]
* ftsY (FSC774_08135): signal recognition particle-docking protein FtsY [K03110]
* secB (FSC774_03755): protein-export chaperone SecB [K03071]
* secB (FSC774_08300): protein-export chaperone SecB [K03071]
* ffh (FSC774_03450): signal recognition particle protein [K03106; EC 3.6.5.4]

Compounds on the reference map, across all species
Oxygen; Orthophosphate; Sulfate; Succinate semialdehyde; 4-Aminobutanoate; L-Noradrenaline; L-Adrenaline; L-Fucose; N-Butyryl-L-homoserine lactone; N-(3-Oxooctanoyl)homoserine lactone; N-Heptanoylhomoserine lactone; N-(3-Hydroxy-7-cis-tetradecenoyl)homoserine lactone; 2-Heptyl-3-hydroxy-quinolone; AI-2; 3',5'-Cyclic diGMP; CAI-1; N-Acyl-L-homoserine lactone; cis-11-Methyl-2-dodecenoic acid; 2-Heptyl-4(1H)-quinolone; N-(4-Coumaroyl)-L-homoserine lactone; (4S)-4-Hydroxy-5-phosphooxypentane-2,3-dione; N-(3-Hydroxybutanoyl)-L-homoserine lactone; N-Hexanoyl-L-homoserine lactone; N-(3-Oxohexanoyl)-L-homoserine lactone; N-Octanoyl-L-homoserine lactone; N-3-Hydroxyoctanoyl-L-homoserine lactone; N-3-Oxo-dodecanoyl-L-homoserine lactone; cis-2-Dodecenoic acid; AIP-1; CSP; CSP; Blp; SHP2; SHP3; cCF10; iCF10; cAD1; iAD1; ComX pheromone; PhrA pentapeptide; PhrC pentapeptide; PhrE pentapeptide; PhrF pentapeptide; PhrG pentapeptide; PhrH pentapeptide; PhrK pentapeptide; NprX peptide; PapR peptide; AIP-2; AIP-3; AIP-4; AgrD peptide; AgrD1 peptide; GBAP; R-THMF
